Organism: Sediminicola luteus. Proteins placed by automatic annotation (unreviewed entries).

Member: ribonucleoside-diphosphate reductase (EC 1.17.4.1). Genes: B7P33_03360 (A0A2A4GBL6)
  a 2'-deoxyribonucleoside 5'-diphosphate + [thioredoxin]-disulfide + H2O = a ribonucleoside 5'-diphosphate + [thioredoxin]-dithiol [RHEA:23252]
Other members. Genes: B7P33_03365 (A0A2A4GEE0)

Pathway: DNA replication (genetic information processing) in Sediminicola luteus.
